FAD biosynthesis in Thermomonospora cellulosilytica

Class: Cofactor biosynthesis. Proteins placed by automatic annotation (unreviewed entries).

Sub-pathway: FAD from FMN
Step 1 of 1: FAD synthase (EC 2.7.7.2); riboflavin kinase (EC 2.7.1.26). Genes: HNR21_005873 (A0A7W3RBK6)
  FMN + ATP + H(+) = FAD + diphosphate [RHEA:17237]
  riboflavin + ATP = FMN + ADP + H(+) [RHEA:14357]
